Gut microbiome atlas model msp_1994: Drug metabolism - other enzymes
Organism: unclassified Prevotella (metagenomic species pangenome msp_1994)
10 reactions.
The model file names no subsystems; reactions are grouped by the subsystem or pathway that their identifiers have in BiGG, VMH, KEGG or MetaCyc, so a group may be only a fragment of its pathway.

- NH3 + Doxifluridine → H2O + H+ + 5'-Deoxy-5-fluorocytidine in the cytosol. 5'-deoxy-5-fluorocytidine aminohydrolase (EC 3.5.4.5), no gene assigned.
- Ribose 1-phosphate + 5-FU ⇌ Phosphate + H+ + 5-Fluorouridine in the cytosol. 5-fluorouridine:phosphate alpha-D-ribosyltransferase (EC 2.4.2.3), no gene assigned.
- ATP + 5-Fluorouridine ⇌ ADP + 5-Fluorouridine monophosphate in the cytosol. ATP:5-fluorouridine 5'-phosphotransferase (EC 2.7.1.48), no gene assigned.
- PRPP + 5-FU → PPi + 5-Fluorouridine monophosphate in the cytosol. 5-fluorouridine monophosphate:diphosphate (EC 2.4.2.10), no gene assigned.
- ATP + Floxuridine → ADP + 5-Fluorodeoxyuridine monophosphate in the cytosol. ATP:5-fluorodeoxyuridine 5'-phosphotransferase (EC 2.7.1.21), no gene assigned.
- PRPP + Mercaptopurine ⇌ PPi + 6-Thioinosine 5'-monophosphate in the cytosol. 6-thioinosine 5'-monophosphate:diphosphate (EC 2.4.2.8), no gene assigned.
- H2O + NAD + 6-Thioinosine 5'-monophosphate ⇌ NADH + H+ + 6-Thioxanthine 5'-monophosphate in the cytosol. 6-thioinosine 5'-monophosphate:NAD+ oxidoreductase (EC 1.1.1.205), no gene assigned.
- PRPP + 6-Methylmercaptopurine → PPi + 6-Methylthioinosine-5'-monophosphate in the cytosol. 6-methylthiopurine 5'-monophosphate ribonucleotide:diphosphate (EC 2.4.2.8), no gene assigned.
- PRPP + Thioguanine ⇌ PPi + 6-Thioguanosine monophosphate in the cytosol. 6-thioguanosine monophosphate:diphosphate (EC 2.4.2.8), no gene assigned.
- PPi + AMP + L-Glutamate + H+ + 6-Thioguanosine monophosphate → H2O + ATP + L-Glutamine + 6-Thioxanthine 5'-monophosphate in the cytosol. 6-thioxanthine 5'-monophosphate:L-glutamine amido-ligase (EC 6.3.5.2), no gene assigned.